A KEGG organism pathway
Organism: Cellulomonas wangsupingiae (Prokaryotes > Bacteria > Actinomycetota > Cellulomonas)
Derived from the reference map by orthology, which does not show that the pathway is active here.

Reactions
L-Arginine <=> D-Arginine (R00567, EC 5.1.1.10). Catalysed by amino-acid racemase: NP075_04790.
L-Alanine <=> D-Alanine (R00401, EC 5.1.1.1). Catalysed by alanine racemase: alr (NP075_02725), alr (NP075_13570).
D-Alanine => D-Alanyl-D-alanine. ATP + 2 D-Alanine <=> ADP + Orthophosphate + D-Alanyl-D-alanine (R01150, EC 6.3.2.4). Catalysed by D-alanine-D-alanine ligase: NP075_02720, NP075_12050.
L-Aspartate <=> D-Aspartate (R00491, EC 5.1.1.13). Catalysed by aspartate racemase: NP075_08965.
L-Glutamine <=> D-Glutamine (R00579, EC 5.1.1.10). Catalysed by amino-acid racemase: NP075_04790.
D-Glutamine => D-Glutamate. D-Glutamine + H2O <=> D-Glutamate + Ammonia (R01579, EC 3.5.1.2). Catalysed by phosphoribosylformylglycinamidine synthase subunit PurQ / glutaminase: purQ (NP075_15490).
D-Glutamate => UDP-N-acetylmuramoyl-L-alanyl-D-glutamate. ATP + UDP-N-acetylmuramoyl-L-alanine + D-Glutamate <=> ADP + Orthophosphate + UDP-N-acetylmuramoyl-L-alanyl-D-glutamate (R02783, EC 6.3.2.9). Catalysed by UDP-N-acetylmuramoylalanine--D-glutamate ligase: murD (NP075_08140).
L-Glutamate <=> D-Glutamate (R00260, EC 5.1.1.3). Catalysed by glutamate racemase: murI (NP075_06690).
L-Serine <=> D-Serine (R00589, EC 5.1.1.10). Catalysed by amino-acid racemase: NP075_04790.
L-Ornithine <=> D-Ornithine (R00672, EC 5.1.1.10). Catalysed by amino-acid racemase: NP075_04790.
L-Cysteine <=> D-Cysteine (R00903, EC 5.1.1.10). Catalysed by amino-acid racemase: NP075_04790.
LL-2,6-Diaminoheptanedioate <=> meso-2,6-Diaminoheptanedioate (R02735, EC 5.1.1.7). Catalysed by diaminopimelate epimerase: dapF (NP075_07965).
meso-2,6-Diaminoheptanedioate => L-Lysine. meso-2,6-Diaminoheptanedioate <=> L-Lysine + CO2 (R00451, EC 4.1.1.20). Catalysed by diaminopimelate decarboxylase: lysA (NP075_05395), NP075_08710.
L-Lysine <=> D-Lysine (R00460, EC 5.1.1.10). Catalysed by amino-acid racemase: NP075_04790.

Compounds on the reference map, across all species
Pyruvate; L-Glutamate; 2-Oxoglutarate; Oxaloacetate; Glycine; L-Alanine; L-Lysine; L-Aspartate; L-Arginine; L-Glutamine; L-Serine; L-Methionine; L-Ornithine; L-Phenylalanine; Acetaldehyde; L-Cysteine; D-Alanine; Putrescine; L-Histidine; L-Proline; Phenylpyruvate; L-Threonine; D-Glutamate; D-Aspartate; 5-Aminopentanoate; 2,5-Dioxopentanoate; D-Ornithine; N-Acetyl-L-glutamate; LL-2,6-Diaminoheptanedioate; meso-2,6-Diaminoheptanedioate; UDP-N-acetylmuramoyl-L-alanyl-D-glutamate; D-Lysine; D-Serine; D-Proline; D-Arginine; D-Cysteine; D-Glutamine; D-Threonine; D-Methionine; D-Alanyl-D-alanine; 5-Amino-2-oxopentanoic acid; Hydroxyproline; 4-Methylthio-2-oxobutanoic acid; Bacitracin; Cadaverine; D-Lombricine; 5-Oxo-D-proline; D-Phenylalanine; N-Phospho-D-lombricine; 6-Amino-2-oxohexanoate; 2-Amino-4-oxopentanoic acid; cis-4-Hydroxy-D-proline; 1-Pyrroline-2-carboxylate; 5-Guanidino-2-oxopentanoate; 5-D-Glutamyl-D-glutamyl-peptide; (2R,4S)-2,4-Diaminopentanoate; O-D-Alanyl-poly(ribitol phosphate); 1-Pyrroline-4-hydroxy-2-carboxylate; D-Alanyl-alanyl-poly(glycerolphosphate); (2R,5S)-2,5-Diaminohexanoate; N-Acetyl-D-phenylalanine; 2-Amino-5-oxohexanoate; Linatine; 2-Oxo-4-hydroxy-5-aminovalerate; Pyrrole-2-carboxylate; D-Histidine; Staphylopine; (2S)-2-Amino-4-{[(1R)-1-carboxy-2-(1H-imidazol-4-yl)ethyl]amino}butanoate; N-Acetyl-D-glutamate

The pathway described above: D-Amino acid metabolism - Cellulomonas wangsupingiae
KEGG pathway cwn00470
Class: Metabolism > Metabolism of other amino acids

Related pathways
Glycolysis / Gluconeogenesis; Citrate cycle (TCA cycle); Alanine, aspartate and glutamate metabolism; Glycine, serine and threonine metabolism; Cysteine and methionine metabolism; Lysine biosynthesis; Lysine degradation; Arginine and proline metabolism; Histidine metabolism; Phenylalanine metabolism; Peptidoglycan biosynthesis; Pyruvate metabolism
